Organism: Pedobacter insulae. Proteins placed by automatic annotation (unreviewed entries).

Sub-pathway: 5-aminolevulinate from L-glutamyl-tRNA(Glu)
Step 1 of 2: glutamyl-tRNA reductase (EC 1.2.1.70). Genes: hemA (SAMN04489864_103341, A0A1I2W3A4)
  (S)-4-amino-5-oxopentanoate + tRNA(Glu) + NADP(+) = L-glutamyl-tRNA(Glu) + NADPH + H(+) [RHEA:12344]
Step 2 of 2: glutamate-1-semialdehyde 2,1-aminomutase (EC 5.4.3.8). Genes: hemL (SAMN04489864_103338, A0A1I2VXW1)
  (S)-4-amino-5-oxopentanoate = 5-aminolevulinate [RHEA:14265]

Sub-pathway: coproporphyrinogen-III from 5-aminolevulinate
Step 1 of 4: porphobilinogen synthase (EC 4.2.1.24). Genes: SAMN04489864_103339 (A0A1I2W364)
  2 5-aminolevulinate = porphobilinogen + 2 H2O + H(+) [RHEA:24064]
Step 4 of 4: uroporphyrinogen decarboxylase (EC 4.1.1.37). Genes: hemE (SAMN04489864_103334, A0A1I2VXG1)
  uroporphyrinogen III + 4 H(+) = coproporphyrinogen III + 4 CO2 [RHEA:19865]

Sub-pathway: protoporphyrinogen-IX from coproporphyrinogen-III (AdoMet route)
Step 1 of 1: coproporphyrinogen dehydrogenase (EC 1.3.98.3). Genes: SAMN04489864_11292 (A0A1I3A155)
  coproporphyrinogen III + 2 S-adenosyl-L-methionine = protoporphyrinogen IX + 2 5'-deoxyadenosine + 2 L-methionine + 2 CO2 [RHEA:15425]

Sub-pathway: protoporphyrin-IX from protoporphyrinogen-IX
Step 1 of 1. Genes: SAMN04489864_103333 (A0A1I2VZL0)
  protoporphyrinogen IX + 3 A = protoporphyrin IX + 3 AH2 [RHEA:62000]

Pathway: protoporphyrin-IX biosynthesis (porphyrin-containing compound metabolism) in Pedobacter insulae.
